Hexose metabolism in Flagellimonas aquimarina

Class: Carbohydrate metabolism. Proteins placed by automatic annotation (unreviewed entries).

Member: aldose 1-epimerase (EC 5.1.3.3). Genes: DKG77_15040 (A0A316KXS7)
  alpha-D-glucose = beta-D-glucose [RHEA:10264]
